Organism: Brassica rapa
Source: MapMan bin assignment (PLAZA 5.0)

Genes assigned to this bin (2):
- BraA08t35652Z
- BraA10t42430Z

MapMan bin: Coenzyme metabolism > thiamine pyrophosphate biosynthesis > thiamine diphosphokinase
Identifier: 7.2.3
Parent bin: Coenzyme metabolism > thiamine pyrophosphate biosynthesis
